Organism: Planktothrix paucivesiculata PCC 9631. Proteins placed by automatic annotation (unreviewed entries).

Member: glucose-1-phosphate adenylyltransferase (EC 2.7.7.27). Genes: glgC (PL9631_780014, A0A7Z9BWM1)
  alpha-D-glucose 1-phosphate + ATP + H(+) = ADP-alpha-D-glucose + diphosphate [RHEA:12120]
Member: starch synthase (EC 2.4.1.21). Genes: glgA (PL9631_660145, A0A7Z9BU52), glgA (PL9631_590089, A0A7Z9BXF8)
  [(1->4)-alpha-D-glucosyl](n) + ADP-alpha-D-glucose = [(1->4)-alpha-D-glucosyl](n+1) + ADP + H(+) [RHEA:18189]
Other members. Genes: glgB (PL9631_160010, A0A7Z9BRG6)

Pathway: glycogen biosynthesis (glycan biosynthesis) in Planktothrix paucivesiculata PCC 9631.
